Pathway: ABC transporters - Vibrio owensii
KEGG pathway vow02010
Organism: Vibrio owensii (Prokaryotes > Bacteria > other Gammaproteobacteria > Vibrio)
Derived from the reference map by orthology, which does not show that the pathway is active here.
Class: Environmental Information Processing > Membrane transport

Interactions and regulation (reference wiring, genes placed by orthology):
  Key: -> activation, -| inhibition, => induced expression, =| repressed expression, --- binding, -+- dissociation, ..> indirect effect, -/- lost interaction, ... state change.
  Orthophosphate is linked to the complex of A9237_05500 [pstB]/A9237_18140 [pstB]/A9237_18260 [pstB] + A9237_05505 [pstA]/A9237_18135 [pstA]/A9237_18255 [pstA] + A9237_05510 [pstC]/A9237_18130 [pstC]/A9237_18250 [pstC] + A9237_05525 [pstS] group (A9237_05525 [pstS], A9237_18125 [pstS], A9237_18245 [pstS], A9237_19575 [pstS]) (relation type not given)
  Tungstate is linked to the complex of A9237_00535 [tupC] + A9237_00530 [tupB] + A9237_00525 [tupA] (relation type not given)
  Nitrate/Nitrite/Cyanate is linked to the complex of A9237_20065 [nrtC] + A9237_20060 [nrtB] + A9237_20055 [nrtA] (relation type not given)
  Capsular polysaccharide is linked to the complex of A9237_07165 [kpsM] + A9237_07115 [kpsT] + A9237_07160 [kpsE] (relation type not given)
  4-Amino-5-hydroxymethyl-2-methylpyrimidine/N-Formyl-4-amino-5-aminomethyl-2-methylpyrimidine is linked to the complex of A9237_16680 [thiZ] + A9237_16675 [thiX] + A9237_16670 [thiY] (relation type not given)
  L-Arginine is linked to the complex of A9237_19815 [artP] + A9237_19825 [artQ] + artM + A9237_19820 [artI] (relation type not given)
  Spermidine/Putrescine is linked to the complex of A9237_00415 [potA] + A9237_00420 [potB] + A9237_00425 [potC] + potD (relation type not given)
  Thiamine is linked to the complex of A9237_06630 [thiQ] + thiP + A9237_06640 [thiB] (relation type not given)
  Fe3+ is linked to the complex of A9237_11465 [afuC]/A9237_17285 [afuC] + A9237_11460 [afuB]/A9237_17290 [afuB] + A9237_11455 [afuA]/A9237_17275 [afuA] (relation type not given)
  Molybdate is linked to the complex of A9237_19560 [modF] + A9237_21200 [modC] + modB + A9237_21210 [modA] (relation type not given)
  L-Amino acid is linked to the complex of A9237_00040 [aapP] + A9237_00045 [aapM] + A9237_00050 [aapQ] + A9237_00055 [aapJ] (relation type not given)
  Lipoprotein is linked to the complex of A9237_03435 [lolD] + A9237_03430 [lolC_E_F]/A9237_03440 [lolC_E_F] (relation type not given)
  L-Arginine/L-Ornithine is linked to the complex of A9237_03340 [aotP] + A9237_03330 [aotQ] + A9237_03325 [aotM] + A9237_03335 [aotJ] (relation type not given)
  S-Methyl-L-cysteine is linked to the complex of A9237_08345 [yxeO] + A9237_08350 [yxeN] + A9237_08355 [yxeM] (relation type not given)
  Lipopolysaccharide is linked to the complex of A9237_10405 [lptB] + A9237_10540 [lptG] + A9237_10535 [lptF] (relation type not given)
  Heme is linked to the complex of A9237_12960 [ccmA] + A9237_12965 [ccmB] + A9237_12970 [ccmC] (relation type not given)
  Maltose/Maltodextrin is linked to the complex of A9237_18525 [malK]/A9237_25490 [malK]/A9237_26615 [msmX] + malG + A9237_18540 [malF] + A9237_14235 [malE]/A9237_18535 [malE] (relation type not given)
  Betaine/Choline/L-Proline is linked to the complex of A9237_22815 [proV]/A9237_24325 [proV] + A9237_22820 [proW]/A9237_24320 [proW] + A9237_19780 [proX] group (A9237_19780 [proX], A9237_19805 [proX], A9237_22825 [proX], A9237_24315 [proX]) (relation type not given)
  Galactose oligosaccharide/Cyclomaltodextrin/Maltodextrin is linked to A9237_18525 [malK]/A9237_25490 [malK]/A9237_26615 [msmX] (relation type not given)
  Melibiose/Raffinose/Isomaltotriose is linked to A9237_26615 [msmX] (relation type not given)
  Mannitol/D-Sorbitol is linked to A9237_18525 [malK]/A9237_25490 [malK]/A9237_26615 [msmX] (relation type not given)
  D-Methionine is linked to the complex of A9237_04870 [metN] + A9237_04875 [metI] + metQ (relation type not given)
  Sucrose/Maltose/alpha,alpha-Trehalose is linked to A9237_26615 [msmX] (relation type not given)
  Oligopeptide is linked to the complex of A9237_17895 [oppF]/A9237_01040 [oppF]/A9237_13635 [oppF] + oppD + A9237_01030 [oppC]/A9237_13625 [oppC] + oppB + A9237_01020 [oppA]/A9237_13615 [oppA]/A9237_26155 [oppA] (relation type not given)
  alpha,alpha-Trehalose/Maltose is linked to A9237_18525 [malK]/A9237_25490 [malK] (relation type not given)
  Nickel(2+) is linked to the complex of A9237_02825 [nikE] + A9237_02830 [nikD] + A9237_02835 [nikC] + A9237_02840 [nikB] + A9237_02845 [nikA] (relation type not given)
  Cellobiose is linked to the complex of A9237_26615 [msmX] + A9237_26605 [cebG] + A9237_26600 [cebF] + A9237_26595 [cebE] (relation type not given)
  alpha-1,5-L-Arabinobiose/alpha-1,5-L-Arabinotriose/alpha-1,5-L-Arabinotetraose is linked to A9237_26615 [msmX] (relation type not given)
  Chitobiose is linked to A9237_26615 [msmX] (relation type not given)
  Phospholipid is linked to the complex of A9237_10430 [mlaF] + A9237_10435 [mlaE] + A9237_10445 [mlaC] + A9237_10440 [mlaD] + A9237_10450 [mlaB] (relation type not given)
  Vitamin B12 is linked to the complex of A9237_01295 [btuD] + A9237_01300 [btuC] + A9237_06000 [btuF] (relation type not given)
  Fe(III)hydroxamate is linked to the complex of A9237_23160 [fhuD] + A9237_23155 [fhuB] + A9237_23180 [fhuC] (relation type not given)
  D-Glucose/D-Mannose is linked to A9237_26615 [msmX] (relation type not given)
  Zinc cation is linked to the complex of A9237_04030 [znuC]/A9237_16855 [znuC] + A9237_04035 [znuB]/A9237_16860 [znuB] + A9237_04025 [znuA]/A9237_16850 [znuA] (relation type not given)
  AI-2/D-Ribose/D-Xylose is linked to the complex of A9237_22550 [rbsA] + A9237_22545 [rbsC] + A9237_22540 [rbsB] (relation type not given)
  Biotin is linked to A9237_17980 [ecfT] (relation type not given)
  sn-Glycerol 3-phosphate is linked to the complex of ugpC + A9237_23615 [ugpE] + A9237_23610 [ugpA] + A9237_23605 [ugpB] (relation type not given)

Genes:
  A9237_00525: tungsten ABC transporter substrate-binding protein [K05772]
  A9237_00530: ABC transporter permease [K05773]
  A9237_00535: ABC transporter ATP-binding protein [K06857; EC 7.3.2.6]
  A9237_20055: nitrate ABC transporter substrate-binding protein [K15576]
  A9237_20060: nitrate ABC transporter permease [K15577]
  A9237_20065: nitrate ABC transporter ATP-binding protein [K15578; EC 7.3.2.4]
  A9237_16670: ABC transporter ATP-binding protein [K15598]
  A9237_16675: ABC transporter permease [K15599]
  A9237_16680: hydrogenase expression protein [K15600]
  A9237_21210: molybdate ABC transporter substrate-binding protein [K02020]
  modB (A9237_21205): molybdate ABC transporter permease [K02018]
  A9237_21200: molybdenum ABC transporter ATP-binding protein [K02017; EC 7.3.2.5]
  A9237_19560: molybdate ABC transporter ATP-binding protein ModF [K05776]
  A9237_11455: iron ABC transporter substrate-binding protein [K02012]
  A9237_17275: putative 2-aminoethylphosphonate ABC transporter substrate-binding protein [K02012]
  A9237_11460: iron ABC transporter permease [K02011]
  A9237_17290: phosphonate ABC transporter permease [K02011]
  A9237_11465: ABC transporter [K02010; EC 7.2.2.7]
  A9237_17285: phosphonate ABC transporter ATP-binding protein [K02010; EC 7.2.2.7]
  A9237_06640: thiamine ABC transporter substrate binding subunit [K02064]
  thiP (A9237_06635): thiamine/thiamine pyrophosphate ABC transporter permease ThiP [K02063]
  A9237_06630: thiamine ABC transporter, ATP-binding protein [K02062; EC 7.6.2.15]
  potD (A9237_00430): spermidine/putrescine ABC transporter substrate-binding protein PotD [K11069]
  potD (A9237_00435): spermidine/putrescine ABC transporter substrate-binding protein PotD [K11069]
  A9237_00425: spermidine/putrescine ABC transporter permease PotC [K11070]
  A9237_00420: spermidine/putrescine ABC transporter permease PotB [K11071]
  A9237_00415: putrescine/spermidine ABC transporter ATP-binding protein [K11072; EC 7.6.2.11]
  A9237_19780: glycine/betaine ABC transporter [K02002]
  A9237_19805: ABC transporter substrate-binding protein [K02002]
  A9237_22825: glycine/betaine ABC transporter substrate-binding protein [K02002]
  A9237_24315: ABC transporter substrate-binding protein [K02002]
  A9237_22820: choline ABC transporter permease subunit [K02001]
  A9237_24320: ABC transporter permease [K02001]
  A9237_22815: choline ABC transporter ATP-binding protein [K02000; EC 7.6.2.9]
  A9237_24325: glycine betaine/L-proline ABC transporter ATP-binding protein [K02000; EC 7.6.2.9]
  A9237_14235: maltose ABC transporter substrate-binding protein MalE [K10108]
  A9237_18535: maltose ABC transporter substrate-binding protein MalE [K10108]
  A9237_18540: maltose ABC transporter permease MalF [K10109]
  malG (A9237_18545): maltose transporter permease [K10110]
  A9237_18525: ABC transporter ATP-binding protein [K10111; EC 7.5.2.-]
  A9237_25490: ABC transporter ATP-binding protein [K10111; EC 7.5.2.-]
  A9237_26615: sn-glycerol-3-phosphate ABC transporter ATP-binding protein UgpC [K10112; EC 7.5.2.-]
  A9237_26595: sugar ABC transporter substrate-binding protein [K10240]
  A9237_26600: cytochrome C biogenesis protein [K10241]
  A9237_26605: sugar ABC transporter permease [K10242]
  A9237_10445: phospholipid-binding protein MlaC [K07323]
  A9237_10440: outer membrane lipid asymmetry maintenance protein MlaD [K02067]
  A9237_10435: ABC transporter permease [K02066]
  A9237_10450: NTP-binding protein [K07122]
  A9237_10430: phospholipid ABC transporter ATP-binding protein MlaF [K02065]
  A9237_22540: D-ribose ABC transporter substrate-binding protein [K10439]
  A9237_22545: ribose ABC transporter permease [K10440]
  A9237_22550: ribose ABC transporter ATP-binding protein RbsA [K10441; EC 7.5.2.7]
  A9237_22555: D-ribose pyranase [K06726; EC 5.4.99.62]
  A9237_23605: ABC transporter substrate-binding protein [K05813]
  A9237_23610: glycerol-3-phosphate transporter permease [K05814]
  A9237_23615: glycerol-3-phosphate transporter [K05815]
  ugpC (A9237_23620): sn-glycerol-3-phosphate ABC transporter ATP-binding protein UgpC [K05816; EC 7.6.2.10]
  A9237_05525: phosphate ABC transporter substrate-binding protein [K02040]
  A9237_18125: phosphate ABC transporter substrate-binding protein [K02040]
  A9237_18245: phosphate ABC transporter substrate-binding protein PstS [K02040]
  A9237_19575: phosphate ABC transporter substrate-binding protein [K02040]
  A9237_05510: phosphate ABC transporter permease [K02037]
  A9237_18130: phosphate ABC transporter permease subunit PstC [K02037]
  A9237_18250: phosphate ABC transporter permease subunit PstC [K02037]
  A9237_05505: phosphate ABC transporter, permease protein PstA [K02038]
  A9237_18135: phosphate ABC transporter, permease protein PstA [K02038]
  A9237_18255: phosphate ABC transporter, permease protein PstA [K02038]
  A9237_05500: phosphate ABC transporter ATP-binding protein [K02036; EC 7.3.2.1]
  A9237_18140: phosphate ABC transporter ATP-binding protein [K02036; EC 7.3.2.1]
  A9237_18260: phosphate ABC transporter ATP-binding protein [K02036; EC 7.3.2.1]
  A9237_19820: arginine ABC transporter substrate-binding protein [K09997]
  artM (A9237_19830): arginine transporter permease subunit ArtM [K09998]
  A9237_19825: ABC transporter [K09999]
  A9237_19815: arginine ABC transporter ATP-binding protein ArtP [K10000; EC 7.4.2.1]
  A9237_00055: amino acid ABC transporter substrate-binding protein [K09969]
  A9237_00050: amino acid ABC transporter permease [K09970]
  A9237_00045: amino acid ABC transporter permease [K09971]
  A9237_00040: ABC transporter ATP-binding protein [K09972; EC 7.4.2.1]
  A9237_08355: amino acid ABC transporter substrate-binding protein [K16961]
  A9237_08350: ABC transporter permease [K16962]
  A9237_08345: amino acid ABC transporter ATP-binding protein [K16963]
  A9237_03335: nickel transporter [K10022]
  A9237_03325: amino acid ABC transporter permease [K10023]
  A9237_03330: ABC transporter [K10024]
  A9237_03340: histidine/lysine/arginine/ornithine ABC transporter ATP-binding protein HisP [K10025; EC 7.4.2.1]
  metQ (A9237_04880): methionine ABC transporter substrate-binding protein MetQ [K02073]
  A9237_04875: methionine ABC transporter permease [K02072]
  A9237_04870: D-methionine ABC transporter, ATP-binding protein [K02071]
  A9237_01020: peptide ABC transporter substrate-binding protein [K15580]
  A9237_13615: oligopeptide ABC transporter substrate-binding protein OppA [K15580]
  A9237_26155: oligopeptide ABC transporter substrate-binding protein OppA [K15580]
  oppB (A9237_01025): oligopeptide transporter permease [K15581]
  oppB (A9237_13620): oligopeptide transporter permease [K15581]
  A9237_01030: peptide ABC transporter permease [K15582]
  A9237_13625: peptide ABC transporter permease [K15582]
  oppD (A9237_01035): ABC transporter ATP-binding protein [K15583]
  oppD (A9237_13630): oligopeptide ABC transporter ATP-binding protein OppD [K15583]
  A9237_17895: microcin C ABC transporter ATP-binding protein [K10823]
  A9237_01040: ABC transporter ATP-binding protein [K10823]
  A9237_13635: oligopeptide ABC transporter ATP-binding protein OppF [K10823]
  A9237_02085: peptide ABC transporter substrate-binding protein SapA [K19226]
  A9237_02090: antimicrobial peptide ABC transporter permease SapB [K19227]
  A9237_02095: antimicrobial peptide ABC transporter permease SapC [K19228]
  A9237_02100: ABC transporter ATP-binding protein [K19229]
  A9237_02105: ABC transporter ATP-binding protein [K19230]
  A9237_02845: nickel ABC transporter, nickel/metallophore periplasmic binding protein [K15584]
  A9237_02840: nickel ABC transporter permease subunit NikB [K15585]
  A9237_02835: nickel ABC transporter permease subunit NikC [K15586]
  A9237_02830: nickel import ATP-binding protein NikD [K15587; EC 7.2.2.11]
  A9237_02825: peptide ABC transporter ATP-binding protein [K10824; EC 7.2.2.11]
  A9237_07370: ABC transporter substrate-binding protein [K13893]
  A9237_13955: ABC transporter substrate-binding protein [K13893]
  A9237_07380: microcin C ABC transporter permease YejB [K13894]
  A9237_07375: peptide ABC transporter permease [K13895]
  A9237_23160: iron-hydroxamate ABC transporter substrate-binding protein [K23227]
  A9237_23155: Fe3+-hydroxamate ABC transporter permease FhuB [K23228]
  A9237_23180: ABC transporter [K10829; EC 7.2.2.16]
  A9237_06000: vitamin B12 ABC transporter substrate-binding protein BtuF [K06858]
  A9237_01300: vitamin B12 ABC transporter permease BtuC [K06073]
  A9237_01295: vitamin B12 ABC transporter ATP-binding protein BtuD [K06074; EC 7.6.2.8]
  A9237_04025: zinc ABC transporter substrate-binding protein [K09815]
  A9237_16850: ABC transporter substrate-binding protein [K09815]
  A9237_04035: zinc ABC transporter permease [K09816]
  A9237_16860: zinc ABC transporter permease [K09816]
  A9237_04030: zinc ABC transporter ATP-binding protein ZnuC [K09817; EC 7.2.2.20]
  A9237_16855: ABC transporter ATP-binding protein [K09817; EC 7.2.2.20]
  A9237_17980: hypothetical protein [K16785]
  A9237_07160: lipopolysaccharide biosynthesis protein [K10107]
  A9237_07165: ABC transporter [K09688]
  A9237_07115: polysaccharide/polyol phosphate ABC transporter ATP-binding protein [K09689; EC 7.6.2.12]
  A9237_03430: lipoprotein transporter subunit LolE [K09808]
  A9237_03440: transporter [K09808]
  A9237_03435: lipoprotein ABC transporter ATP-binding protein LolD [K09810; EC 7.6.2.-]
  A9237_12975: heme exporter CcmD [K02196]
  A9237_12970: heme ABC transporter permease [K02195]
  A9237_12965: heme exporter protein CcmB [K02194]
  A9237_12960: heme ABC transporter ATP-binding protein CcmA [K02193; EC 7.6.2.5]
  A9237_10535: LPS export ABC transporter permease LptF [K07091]
  A9237_10540: lipopolysaccharide ABC transporter permease LptG [K11720]
  A9237_10405: ABC transporter ATP-binding protein [K06861; EC 7.5.2.5]
  A9237_08880: ABC transporter permease [K09811]
  A9237_08875: cell division ATP-binding protein FtsE [K09812]
  A9237_03415: lipid ABC transporter permease/ATP-binding protein [K11085; EC 7.5.2.6]
  A9237_15710: multidrug ABC transporter permease/ATP-binding protein [K18889]
  A9237_15705: multidrug resistance-like ATP-binding protein MdlB [K18890]
  A9237_25930: multidrug ABC transporter ATP-binding protein [K18893]
  A9237_19360: ABC transporter permease [K12541]
  A9237_19365: ABC transporter ATP-binding protein [K12541]
  A9237_26060: type I secretion system permease/ATPase [K12541]
  A9237_03310: hypothetical protein [K12536]
  A9237_18220: type I secretion system permease/ATPase [K12536]
  A9237_01665: cysteine/glutathione ABC transporter ATP-binding protein/permease CydC [K16012]
  A9237_01660: thiol reductant ABC exporter subunit CydD [K16013]
